One carbon pool by folate - Acinetobacter yuyunsongii
KEGG pathway ayu00670
Organism: Acinetobacter yuyunsongii (Prokaryotes > Bacteria > other Gammaproteobacteria > Acinetobacter)
Projected from a reference pathway through KEGG orthologs, so not all of it need apply to this organism.
Only part of this genome's gene assignments is listed here.
Class: Metabolism > Metabolism of cofactors and vitamins

C1-unit interconversion, prokaryotes (module M00140, partly present):
1) Tetrahydrofolate <=> 5,10-Methylenetetrahydrofolate. 5,10-Methylenetetrahydrofolate + Glycine + H2O <=> Tetrahydrofolate + L-Serine (R00945, EC 2.1.2.1). Catalysed by glycine hydroxymethyltransferase: glyA (ABLB98_06330).
2) 5,10-Methylenetetrahydrofolate <=> 5,10-Methenyltetrahydrofolate. 5,10-Methylenetetrahydrofolate + NADP+ <=> 5,10-Methenyltetrahydrofolate + NADPH (R01220, EC 1.5.1.5). Catalysed by methylenetetrahydrofolate dehydrogenase (NADP+) / methenyltetrahydrofolate cyclohydrolase: folD (ABLB98_03880).
3) 5,10-Methenyltetrahydrofolate <=> 10-Formyltetrahydrofolate. 5,10-Methenyltetrahydrofolate + H2O <=> 10-Formyltetrahydrofolate + H+ (R01655, EC 3.5.4.9). Catalysed by methylenetetrahydrofolate dehydrogenase (NADP+) / methenyltetrahydrofolate cyclohydrolase: folD.
4) 10-Formyltetrahydrofolate <=> Tetrahydrofolate. Reaction R00943.

Methionine degradation (module M00035, partly present):
1) L-Methionine => S-Adenosyl-L-methionine. Orthophosphate + Diphosphate + S-Adenosyl-L-methionine <=> ATP + L-Methionine + H2O (R00177, EC 2.5.1.6). Catalysed by S-adenosylmethionine synthetase: metK (ABLB98_06375).
2) S-Adenosyl-L-methionine => S-Adenosyl-L-homocysteine. Reaction R04858.
3) S-Adenosyl-L-homocysteine => L-Homocysteine. S-Adenosyl-L-homocysteine + H2O <=> Adenosine + L-Homocysteine (R00192, EC 3.13.2.1). Catalysed by adenosylhomocysteinase: ahcY (ABLB98_08980).
4) L-Serine + L-Homocysteine => L-Cystathionine. Reaction R01290.

Further reactions:
  5,10-Methylenetetrahydrofolate => 5-Methyltetrahydrofolate. 5-Methyltetrahydrofolate + NAD+ <=> 5,10-Methylenetetrahydrofolate + NADH + H+ (R07168, EC 1.5.1.54). Catalysed by methylenetetrahydrofolate reductase (NADH): metF (ABLB98_08985).
  10-Formyltetrahydrofolate => Tetrahydrofolate. 10-Formyltetrahydrofolate + H2O <=> Formate + Tetrahydrofolate (R00944, EC 3.5.1.10). Catalysed by formyltetrahydrofolate deformylase: purU (ABLB98_02415).
  10-Formyltetrahydrofolate <=> Tetrahydrofolate. 10-Formyltetrahydrofolate + 1-(5'-Phosphoribosyl)-5-amino-4-imidazolecarboxamide <=> Tetrahydrofolate + 1-(5'-Phosphoribosyl)-5-formamido-4-imidazolecarboxamide (R04560, EC 2.1.2.3). Catalysed by phosphoribosylaminoimidazolecarboxamide formyltransferase / IMP cyclohydrolase: purH (ABLB98_08935).

Other genes on the map:
  lpdA (ABLB98_10030): dihydrolipoyl dehydrogenase [K00382; EC 1.8.1.4]
  gcvH (ABLB98_06455): glycine cleavage system H protein [K02437]
